Hydrogen sulfide biosynthesis in Photorhabdus thracensis

Class: Sulfur metabolism. Proteins placed by automatic annotation (unreviewed entries).

Sub-pathway: sulfite from sulfate
Step 1 of 3: sulfate adenylyltransferase (EC 2.7.7.4). Genes: cysN (VY86_03580, A0A0F7LIT8), cysD (VY86_03585, A0A0F7LKY9)
  sulfate + ATP + H(+) = adenosine 5'-phosphosulfate + diphosphate [RHEA:18133]
Step 2 of 3: adenylyl-sulfate kinase (EC 2.7.1.25). Genes: cysC (VY86_03575, A0A0F7LV28)
  adenosine 5'-phosphosulfate + ATP = 3'-phosphoadenylyl sulfate + ADP + H(+) [RHEA:24152]
Step 3 of 3: phosphoadenylyl-sulfate reductase (thioredoxin) (EC 1.8.4.8). Genes: cysH (VY86_04175, A0A0F7LLA4)
  [thioredoxin]-disulfide + sulfite + adenosine 3',5'-bisphosphate + 2 H(+) = [thioredoxin]-dithiol + 3'-phosphoadenylyl sulfate [RHEA:11724]

Sub-pathway: hydrogen sulfide from sulfite (NADPH route)
Step 1 of 1: assimilatory sulfite reductase (NADPH) (EC 1.8.1.2). Genes: cysJ (VY86_04185, A0A0F7LKU9), cysI (VY86_04180, A0A0F7LLK5)
  hydrogen sulfide + 3 NADP(+) + 3 H2O = sulfite + 3 NADPH + 4 H(+) [RHEA:13801]
